A KEGG organism pathway
Organism: Rhizobium rosettiformans (Prokaryotes > Bacteria > Alphaproteobacteria > Rhizobium)
Genes are placed on KEGG's reference pathway by orthology. The organism may not use every step.

Reaction sequence 1
(1) Pyruvate + Thiamin diphosphate => 2-(alpha-Hydroxyethyl)thiamine diphosphate. Pyruvate + Thiamin diphosphate <=> 2-(alpha-Hydroxyethyl)thiamine diphosphate + CO2 (R00014, EC 1.2.4.1). Catalysed by pyruvate dehydrogenase E1 component subunit alpha: pdhA (D4A92_17150); pyruvate dehydrogenase E1 component subunit beta: D4A92_17155.
(2) 2-(alpha-Hydroxyethyl)thiamine diphosphate + Enzyme N6-(lipoyl)lysine <=> [Dihydrolipoyllysine-residue acetyltransferase] S-acetyldihydrolipoyllysine + Thiamin diphosphate (R03270, EC 1.2.4.1). Catalysed by pyruvate dehydrogenase E1 component subunit alpha: pdhA; pyruvate dehydrogenase E1 component subunit beta: D4A92_17155.
(3) [Dihydrolipoyllysine-residue acetyltransferase] S-acetyldihydrolipoyllysine => Acetyl-CoA + Enzyme N6-(dihydrolipoyl)lysine. Acetyl-CoA + Enzyme N6-(dihydrolipoyl)lysine <=> CoA + [Dihydrolipoyllysine-residue acetyltransferase] S-acetyldihydrolipoyllysine (R02569, EC 2.3.1.12). Catalysed by pyruvate dehydrogenase E2 component (dihydrolipoyllysine-residue acetyltransferase): D4A92_17160.
- Alternative to steps 1-3: Pyruvate => Acetyl-CoA. Pyruvate + CoA + NAD+ <=> Acetyl-CoA + CO2 + NADH + H+ (R00209, EC 1.2.1.104). Catalysed by pyruvate dehydrogenase E1 component subunit alpha: pdhA; pyruvate dehydrogenase E1 component subunit beta: D4A92_17155; dihydrolipoyl dehydrogenase: lpdA (D4A92_03170), D4A92_04735, lpdA (D4A92_17175); pyruvate dehydrogenase E2 component (dihydrolipoyllysine-residue acetyltransferase): D4A92_17160.
(4) Enzyme N6-(dihydrolipoyl)lysine <=> Enzyme N6-(lipoyl)lysine. Enzyme N6-(dihydrolipoyl)lysine + NAD+ <=> Enzyme N6-(lipoyl)lysine + NADH + H+ (R07618, EC 1.8.1.4). Catalysed by dihydrolipoyl dehydrogenase: lpdA, D4A92_04735.

Reaction sequence 2
(1) Octanoyl-[acp] => [Lipoyl-carrier protein E2]-N6-octanoyl-L-lysine. Octanoyl-[acp] + Lipoyl-carrier protein E2 <=> [Lipoyl-carrier protein E2]-N6-octanoyl-L-lysine + Acyl-carrier protein (R12427, EC 2.3.1.181). Catalysed by lipoyl(octanoyl) transferase: lipB (D4A92_17875).
(2) [Lipoyl-carrier protein E2]-N6-octanoyl-L-lysine => Enzyme N6-(dihydrolipoyl)lysine. [Lipoyl-carrier protein E2]-N6-octanoyl-L-lysine + [Fe-S] cluster scaffold protein carrying a [4Fe-4S]2+ cluster + 2 S-Adenosyl-L-methionine + 2 Reduced [2Fe-2S] ferredoxin + 8 H+ <=> Enzyme N6-(dihydrolipoyl)lysine + [Fe-S] cluster scaffold protein + 2 Hydrogen sulfide + 4 Fe2+ + 2 L-Methionine + 2 5'-Deoxyadenosine + 2 Oxidized [2Fe-2S] ferredoxin (R12423, EC 2.8.1.8). Catalysed by lipoyl synthase: lipA (D4A92_17185).
(3) From the substrate of step 1: Octanoyl-[acp] => [Glycine cleavage system H]-N6-octanoyl-L-lysine. Octanoyl-[acp] + Glycine cleavage system H <=> [Glycine cleavage system H]-N6-octanoyl-L-lysine + Acyl-carrier protein (R12428, EC 2.3.1.181). Catalysed by lipoyl(octanoyl) transferase: lipB.
(4) [Glycine cleavage system H]-N6-octanoyl-L-lysine => Dihydrolipoylprotein. [Glycine cleavage system H]-N6-octanoyl-L-lysine + [Fe-S] cluster scaffold protein carrying a [4Fe-4S]2+ cluster + 2 S-Adenosyl-L-methionine + 2 Reduced [2Fe-2S] ferredoxin + 8 H+ <=> Dihydrolipoylprotein + [Fe-S] cluster scaffold protein + 2 Hydrogen sulfide + 4 Fe2+ + 2 L-Methionine + 2 5'-Deoxyadenosine + 2 Oxidized [2Fe-2S] ferredoxin (R12424, EC 2.8.1.8). Catalysed by lipoyl synthase: lipA.

Reaction sequence 3
(1) Glycine + Lipoylprotein <=> [Protein]-S8-aminomethyldihydrolipoyllysine + CO2 (R03425, EC 1.4.4.2). Catalysed by glycine cleavage system P protein (glycine dehydrogenase): gcvP (D4A92_16460).
(2) [Protein]-S8-aminomethyldihydrolipoyllysine + Tetrahydrofolate <=> Dihydrolipoylprotein + 5,10-Methylenetetrahydrofolate + Ammonia (R04125, EC 2.1.2.10). Catalysed by glycine cleavage system T protein (aminomethyltransferase): gcvT (D4A92_16470).
(3) Dihydrolipoylprotein <=> Lipoylprotein. Dihydrolipoylprotein + NAD+ <=> Lipoylprotein + NADH + H+ (R03815, EC 1.8.1.4). Catalysed by dihydrolipoyl dehydrogenase: lpdA, D4A92_04735.
(4) From the substrate of step 2: Glycine + Tetrahydrofolate => Ammonia + 5,10-Methylenetetrahydrofolate. Glycine + Tetrahydrofolate + NAD+ <=> 5,10-Methylenetetrahydrofolate + Ammonia + CO2 + NADH + H+ (R01221, EC 1.4.1.27). Catalysed by glycine cleavage system P protein (glycine dehydrogenase): gcvP; dihydrolipoyl dehydrogenase: lpdA, D4A92_04735; glycine cleavage system T protein (aminomethyltransferase): gcvT; glycine cleavage system H protein: gcvH (D4A92_16465).

Further reactions
- Links Enzyme N6-(dihydrolipoyl)lysine + 2-Methylpropanoyl-CoA and [Dihydrolipoyllysine-residue (2-methylpropanoyl)transferase] S-(2-methylpropanoyl)dihydrolipoyllysine. 2-Methylpropanoyl-CoA + Enzyme N6-(dihydrolipoyl)lysine <=> CoA + [Dihydrolipoyllysine-residue (2-methylpropanoyl)transferase] S-(2-methylpropanoyl)dihydrolipoyllysine (R02662, EC 2.3.1.168). Catalysed by 2-oxoisovalerate dehydrogenase E2 component (dihydrolipoyl transacylase): D4A92_03165.
- Links Enzyme N6-(dihydrolipoyl)lysine + (S)-2-Methylbutanoyl-CoA and [Dihydrolipoyllysine-residue (2-methylpropanoyl)transferase] S-(2-methylbutanoyl)dihydrolipoyllysine. (S)-2-Methylbutanoyl-CoA + Enzyme N6-(dihydrolipoyl)lysine <=> CoA + [Dihydrolipoyllysine-residue (2-methylpropanoyl)transferase] S-(2-methylbutanoyl)dihydrolipoyllysine (R03174, EC 2.3.1.168). Catalysed by 2-oxoisovalerate dehydrogenase E2 component (dihydrolipoyl transacylase): D4A92_03165.
- Links Enzyme N6-(dihydrolipoyl)lysine + 3-Methylbutanoyl-CoA and [Dihydrolipoyllysine-residue (2-methylpropanoyl)transferase] S-(3-methylbutanoyl)dihydrolipoyllysine. 3-Methylbutanoyl-CoA + Enzyme N6-(dihydrolipoyl)lysine <=> CoA + [Dihydrolipoyllysine-residue (2-methylpropanoyl)transferase] S-(3-methylbutanoyl)dihydrolipoyllysine (R04097, EC 2.3.1.168). Catalysed by 2-oxoisovalerate dehydrogenase E2 component (dihydrolipoyl transacylase): D4A92_03165.
- 2-Oxoglutarate + Thiamin diphosphate => 3-Carboxy-1-hydroxypropyl-ThPP. 2-Oxoglutarate + Thiamin diphosphate <=> 3-Carboxy-1-hydroxypropyl-ThPP + CO2 (R00621, EC 1.2.4.2). Catalysed by 2-oxoglutarate dehydrogenase E1 component: D4A92_04760.
- 3-Carboxy-1-hydroxypropyl-ThPP + Enzyme N6-(lipoyl)lysine <=> [Dihydrolipoyllysine-residue succinyltransferase] S-succinyldihydrolipoyllysine + Thiamin diphosphate (R03316, EC 1.2.4.2). Catalysed by 2-oxoglutarate dehydrogenase E1 component: D4A92_04760.
- Links Thiamin diphosphate + 3-Methyl-2-oxobutanoic acid and 2-Methyl-1-hydroxypropyl-ThPP. 3-Methyl-2-oxobutanoic acid + Thiamin diphosphate <=> 2-Methyl-1-hydroxypropyl-ThPP + CO2 (R07599, EC 1.2.4.4). Catalysed by 2-oxoisovalerate dehydrogenase E1 component subunit alpha: D4A92_03155; 2-oxoisovalerate dehydrogenase E1 component subunit beta: D4A92_03160.
- Links 2-Methyl-1-hydroxypropyl-ThPP + Enzyme N6-(lipoyl)lysine and Thiamin diphosphate + [Dihydrolipoyllysine-residue (2-methylpropanoyl)transferase] S-(2-methylpropanoyl)dihydrolipoyllysine. 2-Methyl-1-hydroxypropyl-ThPP + Enzyme N6-(lipoyl)lysine <=> [Dihydrolipoyllysine-residue (2-methylpropanoyl)transferase] S-(2-methylpropanoyl)dihydrolipoyllysine + Thiamin diphosphate (R07600, EC 1.2.4.4). Catalysed by 2-oxoisovalerate dehydrogenase E1 component subunit alpha: D4A92_03155; 2-oxoisovalerate dehydrogenase E1 component subunit beta: D4A92_03160.
- Links Thiamin diphosphate + 4-Methyl-2-oxopentanoate and 3-Methyl-1-hydroxybutyl-ThPP. 4-Methyl-2-oxopentanoate + Thiamin diphosphate <=> 3-Methyl-1-hydroxybutyl-ThPP + CO2 (R07601, EC 1.2.4.4). Catalysed by 2-oxoisovalerate dehydrogenase E1 component subunit alpha: D4A92_03155; 2-oxoisovalerate dehydrogenase E1 component subunit beta: D4A92_03160.
- Links 3-Methyl-1-hydroxybutyl-ThPP + Enzyme N6-(lipoyl)lysine and Thiamin diphosphate + [Dihydrolipoyllysine-residue (2-methylpropanoyl)transferase] S-(3-methylbutanoyl)dihydrolipoyllysine. 3-Methyl-1-hydroxybutyl-ThPP + Enzyme N6-(lipoyl)lysine <=> [Dihydrolipoyllysine-residue (2-methylpropanoyl)transferase] S-(3-methylbutanoyl)dihydrolipoyllysine + Thiamin diphosphate (R07602, EC 1.2.4.4). Catalysed by 2-oxoisovalerate dehydrogenase E1 component subunit alpha: D4A92_03155; 2-oxoisovalerate dehydrogenase E1 component subunit beta: D4A92_03160.
- Links Thiamin diphosphate + (S)-3-Methyl-2-oxopentanoic acid and 2-Methyl-1-hydroxybutyl-ThPP. (S)-3-Methyl-2-oxopentanoic acid + Thiamin diphosphate <=> 2-Methyl-1-hydroxybutyl-ThPP + CO2 (R07603, EC 1.2.4.4). Catalysed by 2-oxoisovalerate dehydrogenase E1 component subunit alpha: D4A92_03155; 2-oxoisovalerate dehydrogenase E1 component subunit beta: D4A92_03160.
- Links 2-Methyl-1-hydroxybutyl-ThPP + Enzyme N6-(lipoyl)lysine and Thiamin diphosphate + [Dihydrolipoyllysine-residue (2-methylpropanoyl)transferase] S-(2-methylbutanoyl)dihydrolipoyllysine. 2-Methyl-1-hydroxybutyl-ThPP + Enzyme N6-(lipoyl)lysine <=> [Dihydrolipoyllysine-residue (2-methylpropanoyl)transferase] S-(2-methylbutanoyl)dihydrolipoyllysine + Thiamin diphosphate (R07604, EC 1.2.4.4). Catalysed by 2-oxoisovalerate dehydrogenase E1 component subunit alpha: D4A92_03155; 2-oxoisovalerate dehydrogenase E1 component subunit beta: D4A92_03160.
- [Dihydrolipoyllysine-residue succinyltransferase] S-glutaryldihydrolipoyllysine => Enzyme N6-(dihydrolipoyl)lysine + Glutaryl-CoA. Glutaryl-CoA + Enzyme N6-(dihydrolipoyl)lysine <=> CoA + [Dihydrolipoyllysine-residue succinyltransferase] S-glutaryldihydrolipoyllysine (R02571, EC 2.3.1.61). Catalysed by 2-oxoglutarate dehydrogenase E2 component (dihydrolipoamide succinyltransferase): odhB (D4A92_04755).
- [Dihydrolipoyllysine-residue succinyltransferase] S-succinyldihydrolipoyllysine => Succinyl-CoA + Enzyme N6-(dihydrolipoyl)lysine. Succinyl-CoA + Enzyme N6-(dihydrolipoyl)lysine <=> CoA + [Dihydrolipoyllysine-residue succinyltransferase] S-succinyldihydrolipoyllysine (R02570, EC 2.3.1.61). Catalysed by 2-oxoglutarate dehydrogenase E2 component (dihydrolipoamide succinyltransferase): odhB.

Compounds on the reference map, across all species
CO2; Ammonia; Pyruvate; Acetyl-CoA; 2-Oxoglutarate; Glycine; Thiamin diphosphate; Succinyl-CoA; Tetrahydrofolate; 3-Methyl-2-oxobutanoic acid; 5,10-Methylenetetrahydrofolate; 4-Methyl-2-oxopentanoate; 2-Oxoadipate; Glutaryl-CoA; 2-Methylpropanoyl-CoA; (S)-3-Methyl-2-oxopentanoic acid; [Protein]-S8-aminomethyldihydrolipoyllysine; Octanoyl-CoA; Lipoylprotein; Dihydrolipoate; 3-Methylbutanoyl-CoA; Dihydrolipoylprotein; 2-(alpha-Hydroxyethyl)thiamine diphosphate; 3-Carboxy-1-hydroxypropyl-ThPP; Octanoyl-[acp]; [Dihydrolipoyllysine-residue succinyltransferase] S-glutaryldihydrolipoyllysine; Octanoic acid; Enzyme N6-(lipoyl)lysine; Enzyme N6-(dihydrolipoyl)lysine; 3-Methyl-1-hydroxybutyl-ThPP; [Dihydrolipoyllysine-residue (2-methylpropanoyl)transferase] S-(3-methylbutanoyl)dihydrolipoyllysine; 2-Methyl-1-hydroxypropyl-ThPP; [Dihydrolipoyllysine-residue (2-methylpropanoyl)transferase] S-(2-methylpropanoyl)dihydrolipoyllysine; 2-Methyl-1-hydroxybutyl-ThPP; [Dihydrolipoyllysine-residue (2-methylpropanoyl)transferase] S-(2-methylbutanoyl)dihydrolipoyllysine; (S)-2-Methylbutanoyl-CoA; Lipoyl-AMP; (R)-Lipoate; [Dihydrolipoyllysine-residue succinyltransferase] S-succinyldihydrolipoyllysine; [Dihydrolipoyllysine-residue acetyltransferase] S-acetyldihydrolipoyllysine; [Glycine cleavage system H]-N6-octanoyl-L-lysine; [Lipoyl-carrier protein E2]-N6-octanoyl-L-lysine; Dihydrolipoyl-AMP; 4-Carboxy-1-hydroxybutyryl-ThPP

The pathway described above: Lipoic acid metabolism - Rhizobium rosettiformans
KEGG pathway rros00785
Class: Metabolism > Metabolism of cofactors and vitamins

Modules complete in this genome
- Glycine cleavage system (M00621)
- Pyruvate oxidation, pyruvate => acetyl-CoA (M00307)
- Lipoic acid biosynthesis, plants and bacteria, octanoyl-ACP => dihydrolipoyl-E2/H (M00881)

Related pathways
- Citrate cycle (TCA cycle); Fatty acid biosynthesis; Glycine, serine and threonine metabolism; Valine, leucine and isoleucine degradation; Lysine degradation; Pyruvate metabolism
